A KEGG organism pathway
Organism: Cyanobium sp. NIES-981 (Prokaryotes > Bacteria > Cyanobacteriota > Cyanobium)
Derived from the reference map by orthology, which does not show that the pathway is active here.

Reaction sequence 1 (genes listed for only part of it):
(1) L-Valine <=> 3-Methyl-2-oxobutanoic acid. L-Valine + 2-Oxoglutarate <=> 3-Methyl-2-oxobutanoic acid + L-Glutamate (R01214, EC 2.6.1.42). Catalysed by branched-chain amino acid aminotransferase: ilvE (CBM981_0565).
(2) 3-Methyl-2-oxobutanoic acid => 2-Dehydropantoate. 5,10-Methylenetetrahydrofolate + 3-Methyl-2-oxobutanoic acid + H2O <=> Tetrahydrofolate + 2-Dehydropantoate (R01226, EC 2.1.2.11). Catalysed by 3-methyl-2-oxobutanoate hydroxymethyltransferase: panB (CBM981_1359).
(3) 2-Dehydropantoate <=> (R)-Pantoate. Reaction R02472. No gene is listed for this step.
(4) New starting compound: L-Aspartate => beta-Alanine. Reaction R00489. No gene is listed for this step.
(5) (R)-Pantoate + beta-Alanine => Pantothenate. ATP + (R)-Pantoate + beta-Alanine <=> AMP + Diphosphate + Pantothenate (R02473, EC 6.3.2.1). Catalysed by pantoate ligase / CMP/dCMP kinase: panC_cmk (CBM981_1811).

Further reactions:
  D-4'-Phosphopantothenate => (R)-4'-Phosphopantothenoyl-L-cysteine. CTP + D-4'-Phosphopantothenate + L-Cysteine <=> CMP + Diphosphate + (R)-4'-Phosphopantothenoyl-L-cysteine (R04231, EC 6.3.2.5). Catalysed by phosphopantothenoylcysteine decarboxylase / phosphopantothenate---cysteine ligase: coaBC (CBM981_1928).
  (R)-4'-Phosphopantothenoyl-L-cysteine => Pantetheine 4'-phosphate. (R)-4'-Phosphopantothenoyl-L-cysteine <=> Pantetheine 4'-phosphate + CO2 (R03269, EC 4.1.1.36). Catalysed by phosphopantothenoylcysteine decarboxylase / phosphopantothenate---cysteine ligase: coaBC.
  Pantetheine 4'-phosphate <=> Dephospho-CoA. ATP + Pantetheine 4'-phosphate <=> Diphosphate + Dephospho-CoA (R03035, EC 2.7.7.3). Catalysed by pantetheine-phosphate adenylyltransferase: coaD (CBM981_0536).
  Pantothenate => D-4'-Phosphopantothenate. ATP + Pantothenate <=> ADP + D-4'-Phosphopantothenate (R03018, EC 2.7.1.33). Catalysed by type III pantothenate kinase: CBM981_3059.
  3-Aminopropanal => beta-Alanine. 3-Aminopropanal + NAD+ + H2O <=> beta-Alanine + NADH + H+ (R00904, EC 1.2.1.3). Catalysed by aldehyde dehydrogenase (NAD+): alkH (CBM981_1740).
  CoA + Apo-[acyl-carrier protein] => Acyl-carrier protein + Adenosine 3',5'-bisphosphate. CoA + Apo-[acyl-carrier protein] <=> Adenosine 3',5'-bisphosphate + Acyl-carrier protein (R01625, EC 2.7.8.-). Catalysed by 4'-phosphopantetheinyl transferase: CBM981_2047.
  Pyruvate => (S)-2-Acetolactate. (S)-2-Acetolactate + CO2 <=> 2 Pyruvate (R00226, EC 2.2.1.6). Catalysed by acetolactate synthase I/II/III large subunit: ilvB (CBM981_0834); acetolactate synthase I/III small subunit: ilvH (CBM981_2672).
  (S)-2-Acetolactate => (R)-2,3-Dihydroxy-3-methylbutanoate. (R)-2,3-Dihydroxy-3-methylbutanoate + NADP+ <=> (S)-2-Acetolactate + NADPH + H+ (R04439, EC 1.1.1.86). Catalysed by ketol-acid reductoisomerase: ilvC (CBM981_1364).
  (R)-2,3-Dihydroxy-3-methylbutanoate => 3-Methyl-2-oxobutanoic acid. (R)-2,3-Dihydroxy-3-methylbutanoate <=> 3-Methyl-2-oxobutanoic acid + H2O (R04441, EC 4.2.1.9). Catalysed by dihydroxy-acid dehydratase: ilvD (CBM981_0605).
  3-Ureidopropionate => beta-Alanine. 3-Ureidopropionate + H2O <=> beta-Alanine + CO2 + Ammonia (R00905, EC 3.5.1.6). Catalysed by beta-ureidopropionase / N-carbamoyl-L-amino-acid hydrolase: amaB (CBM981_1112).
  Pantetheine => Pantetheine 4'-phosphate. ATP + Pantetheine <=> ADP + Pantetheine 4'-phosphate (R02971, EC 2.7.1.33). Catalysed by type III pantothenate kinase: CBM981_3059.
  N-((R)-Pantothenoyl)-L-cysteine => (R)-4'-Phosphopantothenoyl-L-cysteine. ATP + N-((R)-Pantothenoyl)-L-cysteine <=> ADP + (R)-4'-Phosphopantothenoyl-L-cysteine (R04391, EC 2.7.1.33). Catalysed by type III pantothenate kinase: CBM981_3059.

This pathway is Pantothenate and CoA biosynthesis - Cyanobium sp. NIES-981.
KEGG pathway cyi00770
Class: Metabolism > Metabolism of cofactors and vitamins

Modules complete in this genome:
  Valine/isoleucine biosynthesis, pyruvate => valine / 2-oxobutanoate => isoleucine (M00019)
